# Protein modification > phosphorylation > atypical protein kinase (RIO)

Organism: Hordeum vulgare
Source: MapMan bin assignment (PLAZA 5.0)

Genes assigned to this bin (2):
- Horvu_MOREX_3H01G562300
- Horvu_MOREX_7H01G327700

Identifier: 18.4.21
Parent bin: Protein modification > phosphorylation
